One subsystem of EMBL GEMs Aidingimonas halophila DSM 19219, a genome-scale metabolic model of Aidingimonas halophila DSM 19219: 14 reactions and 16 genes.
The model file names no subsystems; reactions are grouped by the subsystem or pathway that their identifiers have in BiGG, VMH, KEGG or MetaCyc, so a group may be only a fragment of its pathway.

1. Phosphoribosylpyrophosphate synthetase, EC 2.7.6.1
   ATP + Alpha-D-Ribose 5-phosphate <-> AMP + H+ + 5-Phospho-alpha-D-ribose 1-diphosphate  (cytosol)
   Genes: WP_092567653.1

2. ATP phosphoribosyltransferase, EC 2.4.2.17
   ATP + 5-Phospho-alpha-D-ribose 1-diphosphate -> Diphosphate + 1-(5-Phosphoribosyl)-ATP  (cytosol)
   Genes: WP_092567603.1

3. Phosphoribosyl-ATP pyrophosphatase, EC 3.6.1.31
   H2O + 1-(5-Phosphoribosyl)-ATP -> H+ + Diphosphate + 1-(5-Phosphoribosyl)-AMP  (cytosol)
   Genes: WP_092568460.1

4. Phosphoribosyl-AMP cyclohydrolase, EC 3.5.4.19
   H2O + 1-(5-Phosphoribosyl)-AMP -> 1-(5-Phosphoribosyl)-5-[(5-phosphoribosylamino)methylideneamino]imidazole-4-carboxamide  (cytosol)
   Genes: WP_092569748.1

5. 1-(5-phosphoribosyl)-5-[(5-phosphoribosylamino)methylideneamino)imidazole-4-carboxamide isomerase, EC 5.3.1.16
   1-(5-Phosphoribosyl)-5-[(5-phosphoribosylamino)methylideneamino]imidazole-4-carboxamide <-> 5-[(5-phospho-1-deoxyribulos-1-ylamino)methylideneamino]-1-(5-phosphoribosyl)imidazole-4-carboxamide  (cytosol)
   Genes: WP_092569049.1

6. Imidazole-glycerol-3-phosphate synthase, EC 4.1.3.-
   L-Glutamine + 5-[(5-phospho-1-deoxyribulos-1-ylamino)methylideneamino]-1-(5-phosphoribosyl)imidazole-4-carboxamide -> 5-Amino-1-(5-Phospho-D-ribosyl)imidazole-4-carboxamide + D-erythro-1-(Imidazol-4-yl)glycerol 3-phosphate + L-Glutamate + H+  (cytosol)
   Genes: WP_092569048.1 and WP_092569050.1

7. Imidazoleglycerol-phosphate dehydratase, EC 4.2.1.19
   D-erythro-1-(Imidazol-4-yl)glycerol 3-phosphate -> H2O + 3-(Imidazol-4-yl)-2-oxopropyl phosphate  (cytosol)
   Genes: WP_092569051.1

8. Histidinol-phosphate transaminase, EC 2.6.1.9
   L-Glutamate + 3-(Imidazol-4-yl)-2-oxopropyl phosphate -> 2-Oxoglutarate + L-Histidinol phosphate  (cytosol)
   Genes: WP_092569038.1

9. Histidinol-phosphatase, EC 3.1.3.15
   H2O + L-Histidinol phosphate -> L-Histidinol + Phosphate  (cytosol)
   Genes: WP_092568840.1

10. Histidinol dehydrogenase, EC 1.1.1.23
   H2O + L-Histidinol + 2 NAD+ -> 3 H+ + L-Histidine + 2 NADH  (cytosol)
   Genes: WP_092567602.1

11. Histidase r, EC 4.3.1.3
   L-Histidine -> Ammonium + Urocanate  (cytosol)
   Genes: WP_092567882.1 or WP_092570164.1

12. Urocanase, EC 4.2.1.49
   H2O + Urocanate -> 4-Imidazolone-5-propanoate  (cytosol)
   Genes: WP_092570162.1

13. Imidazolonepropionase, EC 3.5.2.7
   H2O + 4-Imidazolone-5-propanoate -> H+ + N-Formimidoyl-L-glutamate  (cytosol)
   Genes: WP_092570158.1

14. Formimidoylglutamase, EC 3.5.3.8
   H+ + H2O + N-Formimidoyl-L-glutamate -> L-Glutamate + Formamide  (cytosol)
   Genes: WP_092570160.1

Genes: WP_092567603.1, WP_092570160.1, WP_092567882.1, WP_092570164.1, WP_092567602.1, WP_092568840.1, WP_092569038.1, WP_092569048.1, WP_092569050.1, WP_092569051.1, WP_092570158.1, WP_092569748.1, WP_092568460.1, WP_092569049.1, WP_092567653.1, WP_092570162.1

Subsystem: Histidine metabolism